Organism: Thiomonas intermedia ATCC 15466, genome GCF_002028405.1 (Betaproteobacteria); 10 of 11 orthologous groups of one pathway present.

- PrsA, Phosphoribosylpyrophosphate synthetase (COG0462; EC 2.7.6.1): BVH73_RS05790 (WP_079416918.1, 323 aa)
  D-ribose 5-phosphate + ATP = 5-phospho-alpha-D-ribose 1-diphosphate + AMP + H(+)
- HisG, ATP phosphoribosyltransferase (COG0040; EC 2.4.2.17): BVH73_RS03740 (WP_079416200.1, 222 aa)
  1-(5-phospho-beta-D-ribosyl)-ATP + diphosphate = 5-phospho-alpha-D-ribose 1-diphosphate + ATP
- HisI2, Phosphoribosyl-ATP pyrophosphohydrolase (COG0140; EC 3.6.1.31): BVH73_RS03705 (WP_079416186.1, 248 aa)
  1-(5-phospho-beta-D-ribosyl)-ATP + H2O = 1-(5-phospho-beta-D-ribosyl)-5'-AMP + diphosphate + H(+)
- HisI1, Phosphoribosyl-AMP cyclohydrolase (COG0139; EC 3.5.4.19): BVH73_RS03705 (WP_079416186.1, 248 aa)
  1-(5-phospho-beta-D-ribosyl)-5'-AMP + H2O = 1-(5-phospho-beta-D-ribosyl)-5-[(5-phospho-beta-D-ribosylamino)methylideneamino]imidazole-4-carboxamide
- HisA, Phosphoribosylformimino-5-aminoimidazole carboxamide ribonucleotide (ProFAR) isomerase (COG0106; EC 5.3.1.16): BVH73_RS03715 (WP_079416190.1, 244 aa)
  1-(5-phospho-beta-D-ribosyl)-5-[(5-phospho-beta-D-ribosylamino)methylideneamino]imidazole-4-carboxamide = 5-[(5-phospho-1-deoxy-D-ribulos-1-ylimino)methylamino]-1-(5-phospho-beta-D-ribosyl)imidazole-4-carboxamide
- HisF, Imidazole glycerol-phosphate, synthase subunit (COG0107; EC 4.3.2.10): BVH73_RS03710 (WP_079416188.1, 257 aa)
  5-[(5-phospho-1-deoxy-D-ribulos-1-ylimino)methylamino]-1-(5-phospho-beta-D-ribosyl)imidazole-4-carboxamide + L-glutamine = D-erythro-1-(imidazol-4-yl)glycerol 3-phosphate + 5-amino-1-(5-phospho-beta-D-ribosyl)imidazole-4-carboxamide + L-glutamate + H(+)
- HisH, Imidazole glycerol-phosphate synthase, glutamine amidotransferase subunit (COG0118; EC 4.3.2.10): BVH73_RS03720 (WP_079416192.1, 219 aa)
  5-[(5-phospho-1-deoxy-D-ribulos-1-ylimino)methylamino]-1-(5-phospho-beta-D-ribosyl)imidazole-4-carboxamide + L-glutamine = D-erythro-1-(imidazol-4-yl)glycerol 3-phosphate + 5-amino-1-(5-phospho-beta-D-ribosyl)imidazole-4-carboxamide + L-glutamate + H(+)
- HisB2, Imidazole glycerol-phosphate dehydratase (COG0131; EC 4.2.1.19): BVH73_RS03725 (WP_079416194.1, 195 aa)
  D-erythro-1-(imidazol-4-yl)glycerol 3-phosphate = 3-(imidazol-4-yl)-2-oxopropyl phosphate + H2O
- HisB1/GmhB, Histidinol phosphatase, HAD superfamily (COG0241; EC 3.1.3.15): BVH73_RS08625 (WP_079417866.1, 186 aa)
  L-histidinol phosphate + H2O = L-histidinol + phosphate
- HisD, Histidinol dehydrogenase (COG0141; EC 1.1.1.23): BVH73_RS03735 (WP_079416198.1, 441 aa)
  L-histidinol + 2 NAD(+) + H2O = L-histidine + 2 NADH + 3 H(+)
Not found in this genome: HIS2 (COG1387)

Pathway or system: Histidine biosynthesis.
